# Multi-process regulation > phosphatidylinositol and inositol phosphate system > biosynthesis > phosphatidylinositol kinase activities > phosphatidylinositol 3,5-bisphosphate biosynthesis scaffold protein (VAC14)

Organism: Allium sativum
Source: MapMan bin assignment (PLAZA 5.0)

Genes assigned to this bin (14):
- Asa0G01503
- Asa0G03936
- Asa0G04059
- Asa0G04385
- Asa2G01432
- Asa4G01765
- Asa4G04673
- Asa5G05258
- Asa7G03864
- Asa7G06765
- Asa8G01357
- Asa8G01537
- Asa8G02073
- Asa8G05606

Identifier: 27.5.1.4.5
Parent bin: Multi-process regulation > phosphatidylinositol and inositol phosphate system > biosynthesis > phosphatidylinositol kinase activities
